Organism: Metarhizium hybridum. Proteins placed by automatic annotation (unreviewed entries).

Sub-pathway: CO(2) and NH(3) from urea (urease route)
Step 1 of 1: urease (EC 3.5.1.5). Genes: MAN_02662 (A0A0B4FI70)
  urea + 2 H2O + H(+) = hydrogencarbonate + 2 NH4(+) [RHEA:20557]

Pathway: urea degradation (nitrogen metabolism) in Metarhizium hybridum.
